Organism: Chlorocebus sabaeus
Source: Rat Genome Database Pathway Ontology annotations
Evidence codes: ISO sequence orthology

Genes annotated directly (15):
- DAB1 (DAB adaptor protein 1): ISO from PID; ISO PMID:12670697; ISO PMID:12764038; 1 more
- FYN (FYN proto-oncogene, Src family tyrosine kinase): ISO from PID; ISO PMID:12778121
- GRIA1 (glutamate ionotropic receptor AMPA type subunit 1): ISO PMID:18237558
- GRIN2A (glutamate ionotropic receptor NMDA type subunit 2A): ISO from PID; ISO PMID:18237558
- GRIN2B (glutamate ionotropic receptor NMDA type subunit 2B): ISO from PID; ISO PMID:18237558
- ITGA3 (integrin subunit alpha 3): ISO from PID; ISO PMID:15583703
- ITGB1 (integrin subunit beta 1): ISO from PID; ISO PMID:15583703
- LRP8 (LDL receptor related protein 8): ISO from PID; ISO PMID:19846452
- PAFAH1B1 (platelet activating factor acetylhydrolase 1b regulatory subunit 1): ISO from PID; ISO PMID:17330141
- PAFAH1B2 (platelet activating factor acetylhydrolase 1b catalytic subunit 2): ISO PMID:17330141
- PAFAH1B3 (platelet activating factor acetylhydrolase 1b catalytic subunit 3): ISO PMID:17330141
- PIK3R1 (phosphoinositide-3-kinase regulatory subunit 1): ISO from PID; ISO PMID:17167084
- RELN (reelin): ISO from PID; ISO PMID:12670697
- SRC (SRC proto-oncogene, non-receptor tyrosine kinase): ISO PMID:18237558
- VLDLR (very low density lipoprotein receptor): ISO from PID; ISO PMID:12670697; ISO PMID:12764038

Genes annotated directly: ISO from PID (17):
- MAP2K7 (mitogen-activated protein kinase kinase 7)
- MAPK8 (mitogen-activated protein kinase 8)
- RAP1A (RAP1A, member of RAS oncogene family)
- GSK3B (glycogen synthase kinase 3 beta)
- PIK3CA (phosphatidylinositol-4,5-bisphosphate 3-kinase catalytic subunit alpha)
- AKT1 (AKT serine/threonine kinase 1)
- MAPT (microtubule associated protein tau)
- MAP3K11 (mitogen-activated protein kinase kinase kinase 11)
- CBL (Cbl proto-oncogene)
- NCK2 (NCK adaptor protein 2)
- CRKL (CRK like proto-oncogene, adaptor protein)
- CDK5R1 (cyclin dependent kinase 5 regulatory subunit 1)
- LRPAP1 (LDL receptor related protein associated protein 1)
- MAP1B (microtubule associated protein 1B)
- CDK5 (cyclin dependent kinase 5)
- ARHGEF2 (Rho/Rac guanine nucleotide exchange factor 2)
- RAPGEF1 (Rap guanine nucleotide exchange factor 1)

Pathway: Reelin signaling pathway
The reelin signaling pathway regulates neuronal positioning and may also play a role in synaptic plasticity. The reelin gene appears to be downregulated in schizophrenic brains but the link between the reelin pathway and the disease remains to be established.
Identifier: PW:0000388
Parent terms: is a signaling pathway pertinent to the brain and nervous system; is a glycoprotein signaling pathway
Child terms with annotated genes: altered Reelin signaling pathway (11)
